Organism: Populus trichocarpa
Source: MapMan bin assignment (PLAZA 5.0)

Genes assigned to this bin (2):
- LOC7464831 (uncharacterized LOC7464831)
- Potri.002G053801

MapMan bin: Cell cycle organisation > mitosis and meiosis > meiotic recombination > meiotic crossover > class I interference-sensitive crossover pathway > accessory protein (BVF1)
Identifier: 13.3.5.5.1.9
Parent bin: Cell cycle organisation > mitosis and meiosis > meiotic recombination > meiotic crossover > class I interference-sensitive crossover pathway
